A KEGG organism pathway
Organism: Diaphorobacter nitroreducens (Prokaryotes > Bacteria > Betaproteobacteria > Diaphorobacter)
Projected from a reference pathway through KEGG orthologs, so not all of it need apply to this organism.

Reaction sequence 1
Step 1: L-Aspartate => 4-Phospho-L-aspartate. ATP + L-Aspartate <=> ADP + 4-Phospho-L-aspartate (R00480, EC 2.7.2.4). Catalysed by aspartate kinase: BA022_02790.
Step 2: 4-Phospho-L-aspartate => L-Aspartate 4-semialdehyde. L-Aspartate 4-semialdehyde + Orthophosphate + NADP+ <=> 4-Phospho-L-aspartate + NADPH + H+ (R02291, EC 1.2.1.11). Catalysed by aspartate-semialdehyde dehydrogenase: BA022_00820.
Step 3: L-Aspartate 4-semialdehyde => (2S,4S)-4-Hydroxy-2,3,4,5-tetrahydrodipicolinate. L-Aspartate 4-semialdehyde + Pyruvate <=> (2S,4S)-4-Hydroxy-2,3,4,5-tetrahydrodipicolinate + H2O (R10147, EC 4.3.3.7). Catalysed by 4-hydroxy-tetrahydrodipicolinate synthase: BA022_10165.
Step 4: (2S,4S)-4-Hydroxy-2,3,4,5-tetrahydrodipicolinate => 2,3,4,5-Tetrahydrodipicolinate. 2,3,4,5-Tetrahydrodipicolinate + NAD+ + H2O <=> (2S,4S)-4-Hydroxy-2,3,4,5-tetrahydrodipicolinate + NADH + H+ (R04198, EC 1.17.1.8). Catalysed by 4-hydroxy-tetrahydrodipicolinate reductase: BA022_16240. Alternatively: 2,3,4,5-Tetrahydrodipicolinate + NADP+ + H2O <=> (2S,4S)-4-Hydroxy-2,3,4,5-tetrahydrodipicolinate + NADPH + H+ (R04199, EC 1.17.1.8). Catalysed by 4-hydroxy-tetrahydrodipicolinate reductase: BA022_16240.
Step 5: 2,3,4,5-Tetrahydrodipicolinate => N-Succinyl-2-L-amino-6-oxoheptanedioate. Succinyl-CoA + 2,3,4,5-Tetrahydrodipicolinate + H2O <=> CoA + N-Succinyl-2-L-amino-6-oxoheptanedioate (R04365, EC 2.3.1.117). Catalysed by 2,3,4,5-tetrahydropyridine-2,6-dicarboxylate N-succinyltransferase: BA022_04115.
Step 6: N-Succinyl-2-L-amino-6-oxoheptanedioate <=> N-Succinyl-LL-2,6-diaminoheptanedioate. N-Succinyl-LL-2,6-diaminoheptanedioate + 2-Oxoglutarate <=> N-Succinyl-2-L-amino-6-oxoheptanedioate + L-Glutamate (R04475, EC 2.6.1.17). Catalysed by acetylornithine/N-succinyldiaminopimelate aminotransferase: BA022_01555, BA022_04390; N-succinyldiaminopimelate aminotransferase: BA022_04120.
Step 7: N-Succinyl-LL-2,6-diaminoheptanedioate => LL-2,6-Diaminoheptanedioate. N-Succinyl-LL-2,6-diaminoheptanedioate + H2O <=> Succinate + LL-2,6-Diaminoheptanedioate (R02734, EC 3.5.1.18). Catalysed by succinyl-diaminopimelate desuccinylase: BA022_04105.
Step 8: LL-2,6-Diaminoheptanedioate <=> meso-2,6-Diaminoheptanedioate (R02735, EC 5.1.1.7). Catalysed by diaminopimelate epimerase: BA022_17435.
Step 9: meso-2,6-Diaminoheptanedioate => L-Lysine. meso-2,6-Diaminoheptanedioate <=> L-Lysine + CO2 (R00451, EC 4.1.1.20). Catalysed by diaminopimelate decarboxylase: BA022_11250.

Further reactions
2-Oxoadipate <=> L-2-Aminoadipate. L-2-Aminoadipate + 2-Oxoglutarate <=> 2-Oxoadipate + L-Glutamate (R01939, EC 2.6.1.39). Catalysed by 2-aminoadipate transaminase: BA022_16785, BA022_01120.
L-2-Amino-6-oxoheptanedioate <=> meso-2,6-Diaminoheptanedioate. meso-2,6-Diaminoheptanedioate + NADP+ + H2O <=> L-2-Amino-6-oxoheptanedioate + Ammonia + NADPH + H+ (R02755, EC 1.4.1.16). Catalysed by diaminopimelate dehydrogenase: BA022_02455.
meso-2,6-Diaminoheptanedioate => UDP-N-acetylmuramoyl-L-alanyl-gamma-D-glutamyl-meso-2,6-diaminopimelate. ATP + UDP-N-acetylmuramoyl-L-alanyl-D-glutamate + meso-2,6-Diaminoheptanedioate <=> ADP + Orthophosphate + UDP-N-acetylmuramoyl-L-alanyl-gamma-D-glutamyl-meso-2,6-diaminopimelate (R02788, EC 6.3.2.13). Catalysed by UDP-N-acetylmuramoyl-L-alanyl-D-glutamate--2,6-diaminopimelate ligase: BA022_17500.
UDP-N-acetylmuramoyl-L-alanyl-gamma-D-glutamyl-meso-2,6-diaminopimelate => UDP-N-acetylmuramoyl-L-alanyl-D-glutamyl-6-carboxy-L-lysyl-D-alanyl-D-alanine. ATP + UDP-N-acetylmuramoyl-L-alanyl-gamma-D-glutamyl-meso-2,6-diaminopimelate + D-Alanyl-D-alanine <=> ADP + Orthophosphate + UDP-N-acetylmuramoyl-L-alanyl-D-glutamyl-6-carboxy-L-lysyl-D-alanyl-D-alanine (R04617, EC 6.3.2.10). Catalysed by UDP-N-acetylmuramoyl-tripeptide--D-alanyl-D-alanine ligase: BA022_17505; MurE/MurF fusion protein: BA022_17500.
L-Homoserine <=> L-Aspartate 4-semialdehyde. L-Homoserine + NAD+ <=> L-Aspartate 4-semialdehyde + NADH + H+ (R01773, EC 1.1.1.3). Catalysed by homoserine dehydrogenase: BA022_00965, BA022_14840.
L-Homoserine <=> L-Aspartate 4-semialdehyde. L-Homoserine + NADP+ <=> L-Aspartate 4-semialdehyde + NADPH + H+ (R01775, EC 1.1.1.3). Catalysed by homoserine dehydrogenase: BA022_00965, BA022_14840.

Name of this pathway: Lysine biosynthesis - Diaphorobacter nitroreducens
KEGG pathway dpy00300
Class: Metabolism > Amino acid metabolism

Modules complete in this genome
Lysine biosynthesis, DAP dehydrogenase pathway, aspartate => lysine (M00526)
Lysine biosynthesis, succinyl-DAP pathway, aspartate => lysine (M00016)
